One subsystem of EMBL GEMs Giesbergeria anulus ATCC 35958, a genome-scale metabolic model of Giesbergeria anulus ATCC 35958: 24 reactions and 3 genes.
The model file names no subsystems; reactions are grouped by the subsystem or pathway that their identifiers have in BiGG, VMH, KEGG or MetaCyc, so a group may be only a fragment of its pathway.

1. 3 Hydroxyacyl ACPCoA Transacylase
   (R)-3-Hydroxydecanoyl-[acyl-carrier protein] + CoA <=> Acyl carrier protein + (R)-Hydroxydecanoyl-CoA  (cytosol)

2. 3 Hydroxyacyl ACPCoA Transacylase
   (R)-3-Hydroxydodecanoyl-[acyl-carrier protein] + CoA <=> Acyl carrier protein + (R)-3-Hydroxydodecanoyl-CoA  (cytosol)

3. 3 Hydroxyacyl ACPCoA Transacylase
   (R)-3-Hydroxytetradecanoyl-[acyl-carrier protein] + CoA <=> Acyl carrier protein + (R)-3-hydroxytetradecanoyl-coa  (cytosol)

4. 3 Hydroxyacyl ACPCoA Transacylase
   (R)-3-Hydroxyhexanoyl-[acyl-carrier protein] + CoA <=> Acyl carrier protein + (R)-Hydroxyhexanoyl-CoA  (cytosol)

5. 3 Hydroxyacyl ACPCoA Transacylase
   (R)-3-Hydroxyoctanoyl-[acyl-carrier protein] + CoA <=> Acyl carrier protein + (R)-Hydroxyoctanoyl-CoA  (cytosol)

6. PHAPC80
   (R)-Hydroxyoctanoyl-CoA + Medium-chain length Polyhydroxyalkanoate growing. => CoA + C8:0-Medium-chain length Polyhydroxyalkanoate.  (cytosol)
   Genes: WP_091451800.1 or WP_091454384.1

7. DPHAPC80
   CoA + C8:0-Medium-chain length Polyhydroxyalkanoate. => (R)-Hydroxyoctanoyl-CoA + Medium-chain length Polyhydroxyalkanoate growing.  (cytosol)

8. 3R  3 Hydroxyacyl CoANADP oxidoreductase, EC 1.1.1.36
   3-Oxooctanoyl-CoA + H+ + NADPH <=> NADP+ + (R)-Hydroxyoctanoyl-CoA  (cytosol)
   Genes: WP_091453793.1

9. PHAPC100
   (R)-Hydroxydecanoyl-CoA + Medium-chain length Polyhydroxyalkanoate growing. => CoA + C10:0-Medium-chain length Polyhydroxyalkanoate.  (cytosol)
   Genes: WP_091451800.1 or WP_091454384.1

10. DPHAPC100
   CoA + C10:0-Medium-chain length Polyhydroxyalkanoate. => (R)-Hydroxydecanoyl-CoA + Medium-chain length Polyhydroxyalkanoate growing.  (cytosol)

11. 3R  3 Hydroxyacyl CoANADP oxidoreductase, EC 1.1.1.36
   3-Oxodecanoyl-CoA + H+ + NADPH <=> NADP+ + (R)-Hydroxydecanoyl-CoA  (cytosol)
   Genes: WP_091453793.1

12. PHAPC120
   (R)-3-Hydroxydodecanoyl-CoA + Medium-chain length Polyhydroxyalkanoate growing. => CoA + C12:0-Medium-chain length Polyhydroxyalkanoate.  (cytosol)
   Genes: WP_091451800.1 or WP_091454384.1

13. DPHAPC120
   CoA + C12:0-Medium-chain length Polyhydroxyalkanoate. => (R)-3-Hydroxydodecanoyl-CoA + Medium-chain length Polyhydroxyalkanoate growing.  (cytosol)

14. R  Hydroxyacyl CoANADP oxidoreductase
   3-Oxododecanoyl-CoA + H+ + NADPH <=> NADP+ + (R)-3-Hydroxydodecanoyl-CoA  (cytosol)
   Genes: WP_091453793.1

15. PHAPC121
   (R)-Hydroxydodecanoyl-5-en-CoA + Medium-chain length Polyhydroxyalkanoate growing. => CoA + C12:1-Medium-chain length Polyhydroxyalkanoate.  (cytosol)
   Genes: WP_091451800.1 or WP_091454384.1

16. DPHAPC121
   CoA + C12:1-Medium-chain length Polyhydroxyalkanoate. => (R)-Hydroxydodecanoyl-5-en-CoA + Medium-chain length Polyhydroxyalkanoate growing.  (cytosol)

17. PHAPC140
   (R)-3-hydroxytetradecanoyl-coa + Medium-chain length Polyhydroxyalkanoate growing. => CoA + C14:0-Medium-chain length Polyhydroxyalkanoate.  (cytosol)
   Genes: WP_091451800.1 or WP_091454384.1

18. DPHAPC140
   CoA + C14:0-Medium-chain length Polyhydroxyalkanoate. => (R)-3-hydroxytetradecanoyl-coa + Medium-chain length Polyhydroxyalkanoate growing.  (cytosol)

19. 3R  3 Hydroxyacyl CoANADP oxidoreductase, EC 1.1.1.36
   3-Oxotetradecanoyl-CoA + H+ + NADPH <=> NADP+ + (R)-3-hydroxytetradecanoyl-coa  (cytosol)
   Genes: WP_091453793.1

20. PHAPC141
   (R)-3-hydroxy-cis-myristol-7-eoyl-CoA + Medium-chain length Polyhydroxyalkanoate growing. => CoA + C14:1-Medium-chain length Polyhydroxyalkanoate.  (cytosol)
   Genes: WP_091451800.1 or WP_091454384.1

21. DPHAPC141
   CoA + C14:1-Medium-chain length Polyhydroxyalkanoate. => (R)-3-hydroxy-cis-myristol-7-eoyl-CoA + Medium-chain length Polyhydroxyalkanoate growing.  (cytosol)

22. PHAPC60
   (R)-Hydroxyhexanoyl-CoA + Medium-chain length Polyhydroxyalkanoate growing. => CoA + C6:0-Medium-chain length Polyhydroxyalkanoate  (cytosol)
   Genes: WP_091451800.1 or WP_091454384.1

23. DPHAPC60
   CoA + C6:0-Medium-chain length Polyhydroxyalkanoate => (R)-Hydroxyhexanoyl-CoA + Medium-chain length Polyhydroxyalkanoate growing.  (cytosol)

24. 3R  3 Hydroxyacyl CoANADP oxidoreductase, EC 1.1.1.36
   3-Oxohexanoyl-CoA + H+ + NADPH <=> NADP+ + (R)-Hydroxyhexanoyl-CoA  (cytosol)
   Genes: WP_091453793.1

Subsystem: PHAs Metabolism